MapMan bin: Protein biosynthesis > translation initiation > Pre-Initiation Complex (PIC) module > eIF3 mRNA-to-PIC binding complex > component eIF3e
Species: Triticum aestivum
Database: MapMan bin assignment (PLAZA 5.0)
Identifier: 17.4.1.3.5
Parent bin: Protein biosynthesis > translation initiation > Pre-Initiation Complex (PIC) module > eIF3 mRNA-to-PIC binding complex

Genes assigned to this bin (3):
- LOC123112367 (eukaryotic translation initiation factor 3 subunit E)
- LOC123121895 (eukaryotic translation initiation factor 3 subunit E)
- LOC123104144 (eukaryotic translation initiation factor 3 subunit E)
